One subsystem of AGORA2 Clostridium paraputrificum ERR1022469, a genome-scale metabolic model of Clostridium paraputrificum ERR1022469, version 2.01: 23 reactions and 36 genes.

1. 4-amino-4-deoxychorismate synthase, EC 2.6.1.85
   chorismate + L-glutamine => 4-amino-4-deoxychorismate + L-glutamate  (cytosol)
   Genes: (ERR1022469.contigs.RAST.CDS.6874 or ERR1022469.contigs.RAST.CDS.2637) or (ERR1022469.contigs.RAST.CDS.6769 or ERR1022469.contigs.RAST.CDS.6609) or (ERR1022469.contigs.RAST.CDS.6873 or ERR1022469.contigs.RAST.CDS.2638)

2. 4-aminobenzoate synthase, EC 4.1.3.38
   4-amino-4-deoxychorismate => 4-Aminobenzoate + proton + Pyruvate  (cytosol)
   Genes: ERR1022469.contigs.RAST.CDS.2639 or ERR1022469.contigs.RAST.CDS.6872

3. dihydropteroate synthase, EC 2.5.1.15
   2-Amino-4-hydroxy-6-hydroxymethyl-7,8-dihydropteridine + 4-Aminobenzoate => Dihydropteroate + Water  (cytosol)
   Genes: ERR1022469.contigs.RAST.CDS.3395 or ERR1022469.contigs.RAST.CDS.6869

4. dihydrofolate synthase, EC 6.3.2.12
   ATP + Dihydropteroate + L-glutamate => ADP + 7,8-Dihydrofolate + proton + hydrogenphosphate  (cytosol)
   Genes: (ERR1022469.contigs.RAST.CDS.4648 or ERR1022469.contigs.RAST.CDS.753) and (ERR1022469.contigs.RAST.CDS.4648 or ERR1022469.contigs.RAST.CDS.753)

5. dihydrofolate reductase, EC 1.5.1.3
   7,8-Dihydrofolate + Nicotinamide adenine dinucleotide phosphate <=> Folate + Nicotinamide adenine dinucleotide phosphate - reduced  (cytosol)
   Genes: ERR1022469.contigs.RAST.CDS.3719 or ERR1022469.contigs.RAST.CDS.4938 or ERR1022469.contigs.RAST.CDS.5157 or ERR1022469.contigs.RAST.CDS.675

6. Dihydrofolate Reductase, EC 1.5.1.3
   7,8-Dihydrofolate + proton + Nicotinamide adenine dinucleotide phosphate - reduced <=> Nicotinamide adenine dinucleotide phosphate + 5,6,7,8-Tetrahydrofolate  (cytosol)
   Genes: ERR1022469.contigs.RAST.CDS.4938 or ERR1022469.contigs.RAST.CDS.5157 or ERR1022469.contigs.RAST.CDS.675 or ERR1022469.contigs.RAST.CDS.3719

7. TetrahydrofolateL-glutamate gamma-ligase (ADP-forming), EC 6.3.2.17
   ATP + L-glutamate + 5,6,7,8-Tetrahydrofolate => ADP + proton + hydrogenphosphate + Tetrahydrofolyl-[Glu](2)  (cytosol)
   Genes: (ERR1022469.contigs.RAST.CDS.753 or ERR1022469.contigs.RAST.CDS.4648) and (ERR1022469.contigs.RAST.CDS.4648 or ERR1022469.contigs.RAST.CDS.753)

8. Formate-Tetrahydrofolate Ligase, EC 6.3.2.17
   ATP + Formate + 5,6,7,8-Tetrahydrofolate => 10-Formyltetrahydrofolate + ADP + hydrogenphosphate  (cytosol)
   Genes: ERR1022469.contigs.RAST.CDS.3196 or ERR1022469.contigs.RAST.CDS.1180

9. Folylpolyglutamate Synthetase (10Fthf), EC 6.3.2.17
   10-Formyltetrahydrofolate + ATP + 4 L-glutamate => 10-formyltetrahydrofolate-[Glu](5) + ADP + 3 Water + proton + hydrogenphosphate  (cytosol)
   Genes: (ERR1022469.contigs.RAST.CDS.753 or ERR1022469.contigs.RAST.CDS.4648) and (ERR1022469.contigs.RAST.CDS.753 or ERR1022469.contigs.RAST.CDS.4648)

10. Methenyltetrahydrofolate Cyclohydrolase, EC 3.5.4.9
   Water + 5,10-Methenyltetrahydrofolate <=> 10-Formyltetrahydrofolate + proton  (cytosol)
   Genes: (ERR1022469.contigs.RAST.CDS.3196 or ERR1022469.contigs.RAST.CDS.1180) or ((ERR1022469.contigs.RAST.CDS.1858 or ERR1022469.contigs.RAST.CDS.4807) and (ERR1022469.contigs.RAST.CDS.4807 or ERR1022469.contigs.RAST.CDS.1858))

11. dihydropteroate synthase, EC 2.5.1.15
   2-Amino-4-hydroxy-6-hydroxymethyl-7,8-dihydropteridine diphosphate + 4-Aminobenzoate => Dihydropteroate + Diphosphate  (cytosol)
   Genes: ERR1022469.contigs.RAST.CDS.6869 or ERR1022469.contigs.RAST.CDS.3395

12. alkaline phosphatase (Dihydroneopterin), EC 3.1.3.1
   7,8-dihydroneopterin 3-triphosphate(4-) + 3 Water => Dihydroneopterin + 2 proton + 3 hydrogenphosphate  (cytosol)
   Genes: (ERR1022469.contigs.RAST.CDS.6007 or ERR1022469.contigs.RAST.CDS.304 or ERR1022469.contigs.RAST.CDS.6055) or (ERR1022469.contigs.RAST.CDS.6870 or ERR1022469.contigs.RAST.CDS.3396)

13. dihydroneopterin aldolase, EC 4.1.2.25
   Dihydroneopterin => 2-Amino-4-hydroxy-6-hydroxymethyl-7,8-dihydropteridine + glycolaldehyde  (cytosol)
   Genes: ERR1022469.contigs.RAST.CDS.6868 or ERR1022469.contigs.RAST.CDS.3394

14. 2-amino-4-hydroxy-6-hydroxymethyldihydropteridine diphosphokinase, EC 2.7.6.3
   2-Amino-4-hydroxy-6-hydroxymethyl-7,8-dihydropteridine + ATP => 2-Amino-4-hydroxy-6-hydroxymethyl-7,8-dihydropteridine diphosphate + AMP + proton  (cytosol)
   Genes: ERR1022469.contigs.RAST.CDS.6868 or ERR1022469.contigs.RAST.CDS.3394

15. Meso-diaminopimelate D-dehydrogenase, EC 1.4.1.16
   meso-2,6-Diaminoheptanedioate + Water + Nicotinamide adenine dinucleotide phosphate <=> proton + L-2-Amino-6-oxopimelate + Nicotinamide adenine dinucleotide phosphate - reduced + Ammonium  (cytosol)
   Genes: ERR1022469.contigs.RAST.CDS.5286

16. Formiminotetrahydrofolate Cyclodeaminase (Ec 4.3.1.4), EC 3.2.1.18
   5-Formiminotetrahydrofolate + 2 proton <=> 5,10-Methenyltetrahydrofolate + Ammonium  (cytosol)
   Genes: ERR1022469.contigs.RAST.CDS.4692 or ERR1022469.contigs.RAST.CDS.2675

17. Methylenetetrahydrofolate Dehydrogenase (NADP), EC 1.5.1.5
   5,10-Methylenetetrahydrofolate + Nicotinamide adenine dinucleotide phosphate <=> 5,10-Methenyltetrahydrofolate + Nicotinamide adenine dinucleotide phosphate - reduced  (cytosol)
   Genes: (ERR1022469.contigs.RAST.CDS.1858 or ERR1022469.contigs.RAST.CDS.4807) and (ERR1022469.contigs.RAST.CDS.1858 or ERR1022469.contigs.RAST.CDS.4807)

18. 5-Formethyltetrahydrofolate Cyclo-Ligase, EC 6.3.3.2
   5-formyltetrahydrofolate(2-) + ATP => ADP + 5,10-Methenyltetrahydrofolate + hydrogenphosphate  (cytosol)
   Genes: ERR1022469.contigs.RAST.CDS.1034 or ERR1022469.contigs.RAST.CDS.7227

19. methylenetetrahydrofolate reductase NADPH2, EC 1.5.1.20
   5-Methyltetrahydrofolate + Nicotinamide adenine dinucleotide phosphate <=> 2 proton + 5,10-Methylenetetrahydrofolate + Nicotinamide adenine dinucleotide phosphate - reduced  (cytosol)
   Genes: ERR1022469.contigs.RAST.CDS.6917 or ERR1022469.contigs.RAST.CDS.4080

20. GTP 7, 8-8, 9-Dihydrolase, EC 3.5.4.16
   GTP + Water => Formamidopyrimidine nucleoside triphosphate  (cytosol)
   Genes: ERR1022469.contigs.RAST.CDS.6871 or ERR1022469.contigs.RAST.CDS.4355

21. Formamidopyrimidine Nucleoside Triphosphate 7, 8-8, 9-Dihydrolase, EC 3.5.4.16
   Formamidopyrimidine nucleoside triphosphate + Water => 2,5-Diaminopyrimidine nucleoside triphosphate + Formate + proton  (cytosol)
   Genes: ERR1022469.contigs.RAST.CDS.6871 or ERR1022469.contigs.RAST.CDS.4355

22. GTP 7, 8-8, 9-Dihydrolase, EC 3.5.4.16
   2,5-Diaminopyrimidine nucleoside triphosphate => 2,5-Diamino-6-(5-triphosphoryl-3,4-trihydroxy-2-oxopentyl)- amino-4-oxopyrimidine  (cytosol)
   Genes: ERR1022469.contigs.RAST.CDS.6871 or ERR1022469.contigs.RAST.CDS.4355

23. 2-Amino-4-Hydroxy-6- (Erythro-1, 2, 3-Trihydroxypropyl) Dihydropteridine Triphosphate 7, 8-8, 9-Dihydrolase, EC 3.5.4.16
   7,8-dihydroneopterin 3-triphosphate(4-) + Water => 2,5-Diamino-6-(5-triphosphoryl-3,4-trihydroxy-2-oxopentyl)- amino-4-oxopyrimidine  (cytosol)
   Genes: ERR1022469.contigs.RAST.CDS.4355 or ERR1022469.contigs.RAST.CDS.6871

Genes: ERR1022469.contigs.RAST.CDS.2639, ERR1022469.contigs.RAST.CDS.6872, ERR1022469.contigs.RAST.CDS.6874, ERR1022469.contigs.RAST.CDS.2637, ERR1022469.contigs.RAST.CDS.6769, ERR1022469.contigs.RAST.CDS.6609, ERR1022469.contigs.RAST.CDS.6873, ERR1022469.contigs.RAST.CDS.2638, ERR1022469.contigs.RAST.CDS.6007, ERR1022469.contigs.RAST.CDS.304, ERR1022469.contigs.RAST.CDS.6055, ERR1022469.contigs.RAST.CDS.6870, ERR1022469.contigs.RAST.CDS.3396, ERR1022469.contigs.RAST.CDS.5286, ERR1022469.contigs.RAST.CDS.3719, ERR1022469.contigs.RAST.CDS.4938, ERR1022469.contigs.RAST.CDS.5157, ERR1022469.contigs.RAST.CDS.675, ERR1022469.contigs.RAST.CDS.4648, ERR1022469.contigs.RAST.CDS.753, ERR1022469.contigs.RAST.CDS.6868, ERR1022469.contigs.RAST.CDS.3394, ERR1022469.contigs.RAST.CDS.3395, ERR1022469.contigs.RAST.CDS.6869, ERR1022469.contigs.RAST.CDS.4692, ERR1022469.contigs.RAST.CDS.2675, ERR1022469.contigs.RAST.CDS.1034, ERR1022469.contigs.RAST.CDS.7227, ERR1022469.contigs.RAST.CDS.3196, ERR1022469.contigs.RAST.CDS.1180, ERR1022469.contigs.RAST.CDS.6917, ERR1022469.contigs.RAST.CDS.4080, ERR1022469.contigs.RAST.CDS.1858, ERR1022469.contigs.RAST.CDS.4807, ERR1022469.contigs.RAST.CDS.6871, ERR1022469.contigs.RAST.CDS.4355

Subsystem: Folate metabolism